# Ubiquitin mediated proteolysis - Triticum dicoccoides (wild emmer wheat)
KEGG pathway tdc04120
Organism: Triticum dicoccoides (wild emmer wheat) (Eukaryotes > Plants > Monocots > Grass family)
Projected from a reference pathway through KEGG orthologs, so not all of it need apply to this organism.
Class: Genetic Information Processing > Folding, sorting and degradation

[Genes]
  119290935: ubiquitin-like [K02927]
  119301357: ubiquitin-like [K02927]
  119318899: ubiquitin-like [K02927]
  119341842: ubiquitin-like [K02927]
  119357579: ubiquitin-60S ribosomal protein L40-like [K02927]
  119360429: ubiquitin [K02927]
  119365651: ubiquitin-like [K02927]
  119368346: ubiquitin-like [K02927]
  119368347: ubiquitin-like [K02927]
  119327712: ubiquitin-40S ribosomal protein S27a [K02977]
  119334324: ubiquitin-40S ribosomal protein S27a-2-like [K02977]
  119366649: ubiquitin-40S ribosomal protein S27a [K02977]
  119272353: SKP1-like protein 1 [K03094]
  119273360: SKP1-like protein 11 [K03094]
  119273567: SKP1-like protein 1 [K03094]
  119274168: SKP1-like protein 1 [K03094]
  119280830: SKP1-like protein 4 [K03094]
  119281772: SKP1-like protein 1 [K03094]
  119284037: SKP1-like protein 1 [K03094]
  119288277: SKP1-like protein 1 [K03094]
  119289511: SKP1-like protein 1 [K03094]
  119289662: SKP1-like protein 1 [K03094]
  119289663: SKP1-like protein 1 [K03094]
  119294136: SKP1-like protein 1 [K03094]
  119297104: SKP1-like protein 1 [K03094]
  119297257: SKP1-like protein 11 [K03094]
  119297584: SKP1-like protein 1 [K03094]
  119298403: SKP1-like protein 4 isoform X1 [K03094]
  119300041: SKP1-like protein 1A [K03094]
  119302685: SKP1-like protein 1 [K03094]
  119305299: SKP1-like protein 1 [K03094]
  119305466: SKP1-like protein 1 isoform X1 [K03094]
  119306003: SKP1-like protein 1 [K03094]
  119306173: SKP1-like protein 4 [K03094]
  119311362: SKP1-like protein 1 [K03094]
  119314486: SKP1-like protein 1 [K03094]
  119319133: SKP1-like protein 1 [K03094]
  119319174: SKP1-like protein 1 [K03094]
  119322681: SKP1-like protein 1 [K03094]
  119326527: SKP1-like protein 1 [K03094]
  119326586: SKP1-like protein 1 [K03094]
  119327523: SKP1-like protein 1 [K03094]
  119329140: SKP1-like protein 1 [K03094]
  119330811: SKP1-like protein 1 [K03094]
  119331018: SKP1-like protein 1 [K03094]
  119331798: SKP1-like protein 11 [K03094]
  119333929: SKP1-like protein 1A [K03094]
  119340093: SKP1-like protein 1 [K03094]
  119341103: SKP1-like protein 1 [K03094]
  119343323: SKP1-like protein 1 [K03094]
  119343824: SKP1-like protein 1 [K03094]
  119344731: SKP1-like protein 1 [K03094]
  119345842: SKP1-like protein 1 [K03094]
  119352235: SKP1-like protein 1 [K03094]
  119352492: SKP1-like protein 4 [K03094]
  119368195: SKP1-like protein 1 [K03094]
  119368651: SKP1-like protein 1 [K03094]
  119285415: ubiquitin-activating enzyme E1 3-like isoform X1 [K03178; EC 6.2.1.45]
  119286143: ubiquitin-activating enzyme E1 2-like [K03178; EC 6.2.1.45]
  119296415: ubiquitin-activating enzyme E1 3-like isoform X1 [K03178; EC 6.2.1.45]
  119301000: ubiquitin-activating enzyme E1 2 [K03178; EC 6.2.1.45]
  119308518: ubiquitin-activating enzyme E1 1 [K03178; EC 6.2.1.45]
  119353146: ubiquitin-activating enzyme E1 3 isoform X1 [K03178; EC 6.2.1.45]
  119362244: ubiquitin-activating enzyme E1 3-like isoform X1 [K03178; EC 6.2.1.45]
  119280599: cullin-1-like [K03347]
  119325922: cullin-1-like [K03347]
  119325931: cullin-1 isoform X1 [K03347]
  119364875: cullin-1-like [K03347]
  119364884: cullin-1-like isoform X1 [K03347]
  119276208: anaphase-promoting complex subunit 1 [K03348]
  119325999: anaphase-promoting complex subunit 7-like [K03354]
  119292609: anaphase-promoting complex subunit 10-like [K03357]
  119324270: anaphase-promoting complex subunit 10-like isoform X1 [K03357]
  119327439: anaphase-promoting complex subunit 10-like [K03357]
  119348056: anaphase-promoting complex subunit 10-like [K03357]
  119285467: anaphase-promoting complex subunit 11-like [K03358]
  119308908: cell division cycle 20.2, cofactor of APC complex-like [K03363]
  119356329: cell division cycle 20.2, cofactor of APC complex-like [K03363]
  119365502: cell division cycle 20.2, cofactor of APC complex-like [K03363]
  119301722: protein FIZZY-RELATED 2-like [K03364]
  119266566: RING-box protein 1 [K03868; EC 2.3.2.32]
  119274241: RING-box protein 1-like [K03868; EC 2.3.2.32]
  119317601: E3 ubiquitin-protein ligase RBX1-like [K03868; EC 2.3.2.32]
  119323775: E3 ubiquitin-protein ligase RBX1-like [K03868; EC 2.3.2.32]
  119269956: F-box protein SKP2A-like [K03875]
  119344814: F-box protein SKP2A-like [K03875]
  119266546: E3 ubiquitin-protein ligase SINA-like 5 [K04506; EC 2.3.2.27]
  119266723: E3 ubiquitin-protein ligase SINA-like 5 [K04506; EC 2.3.2.27]
  119266731: E3 ubiquitin-protein ligase SINA-like 7 [K04506; EC 2.3.2.27]
  119266733: E3 ubiquitin-protein ligase SINA-like 2 [K04506; EC 2.3.2.27]
  119267149: E3 ubiquitin-protein ligase SINAT5-like [K04506; EC 2.3.2.27]
  119267712: E3 ubiquitin-protein ligase SINAT5-like [K04506; EC 2.3.2.27]
  119270596: putative E3 ubiquitin-protein ligase SINA-like 6 [K04506; EC 2.3.2.27]
  119270949: E3 ubiquitin-protein ligase SINA-like 10 [K04506; EC 2.3.2.27]
  119270990: putative E3 ubiquitin-protein ligase SINA-like 6 [K04506; EC 2.3.2.27]
  119271062: putative E3 ubiquitin-protein ligase SINA-like 6 [K04506; EC 2.3.2.27]
  119271732: putative E3 ubiquitin-protein ligase SINA-like 6 [K04506; EC 2.3.2.27]
  119271738: putative E3 ubiquitin-protein ligase SINA-like 9 [K04506; EC 2.3.2.27]
  119271750: putative E3 ubiquitin-protein ligase SINA-like 6 [K04506; EC 2.3.2.27]
  119271751: putative E3 ubiquitin-protein ligase SINA-like 6 [K04506; EC 2.3.2.27]
  119271755: putative E3 ubiquitin-protein ligase SINA-like 6 [K04506; EC 2.3.2.27]
  119271758: putative E3 ubiquitin-protein ligase SINA-like 6 [K04506; EC 2.3.2.27]
  119271761: putative E3 ubiquitin-protein ligase SINA-like 6 [K04506; EC 2.3.2.27]
  119271840: putative E3 ubiquitin-protein ligase SINA-like 6 [K04506; EC 2.3.2.27]
  119271841: putative E3 ubiquitin-protein ligase SINA-like 6 [K04506; EC 2.3.2.27]
  119273195: putative E3 ubiquitin-protein ligase SINA-like 6 [K04506; EC 2.3.2.27]
  119273223: E3 ubiquitin-protein ligase siah2-like [K04506; EC 2.3.2.27]
  119273224: uncharacterized protein LOC119273224 [K04506; EC 2.3.2.27]
  119274183: putative E3 ubiquitin-protein ligase SINA-like 6 [K04506; EC 2.3.2.27]
  119274186: putative E3 ubiquitin-protein ligase SINA-like 6 [K04506; EC 2.3.2.27]
  119274339: E3 ubiquitin-protein ligase SINA-like 10 [K04506; EC 2.3.2.27]
  119274424: E3 ubiquitin-protein ligase SINA-like 10 [K04506; EC 2.3.2.27]
  119274429: E3 ubiquitin-protein ligase SINA-like 2 [K04506; EC 2.3.2.27]
  119274551: E3 ubiquitin-protein ligase SINA-like 3 [K04506; EC 2.3.2.27]
  119274556: putative E3 ubiquitin-protein ligase SINA-like 6 [K04506; EC 2.3.2.27]
  119275614: E3 ubiquitin-protein ligase SINAT5-like [K04506; EC 2.3.2.27]
  119278810: putative E3 ubiquitin-protein ligase SINA-like 9 [K04506; EC 2.3.2.27]
  119279069: putative E3 ubiquitin-protein ligase SINA-like 6 [K04506; EC 2.3.2.27]
  119279070: putative E3 ubiquitin-protein ligase SINA-like 6 [K04506; EC 2.3.2.27]
  119279091: putative E3 ubiquitin-protein ligase SINA-like 6 [K04506; EC 2.3.2.27]
  119279092: putative E3 ubiquitin-protein ligase SINA-like 6 [K04506; EC 2.3.2.27]
  119279093: putative E3 ubiquitin-protein ligase SINA-like 6 [K04506; EC 2.3.2.27]
  119279125: putative E3 ubiquitin-protein ligase SINA-like 6 [K04506; EC 2.3.2.27]
  119279128: E3 ubiquitin-protein ligase SINA-like 7 [K04506; EC 2.3.2.27]
  119279824: putative E3 ubiquitin-protein ligase SINA-like 6 [K04506; EC 2.3.2.27]
  119279997: putative E3 ubiquitin-protein ligase SINA-like 9 [K04506; EC 2.3.2.27]
  119280479: putative E3 ubiquitin-protein ligase SINA-like 6 [K04506; EC 2.3.2.27]
  119280484: putative E3 ubiquitin-protein ligase SINA-like 9 [K04506; EC 2.3.2.27]
  119280496: E3 ubiquitin-protein ligase SINA-like 2 [K04506; EC 2.3.2.27]
  119280544: E3 ubiquitin-protein ligase SINA-like 3 [K04506; EC 2.3.2.27]
  119280554: putative E3 ubiquitin-protein ligase SINA-like 6 [K04506; EC 2.3.2.27]
  119280556: E3 ubiquitin-protein ligase SINA-like 3 [K04506; EC 2.3.2.27]
  119280567: E3 ubiquitin-protein ligase SINA-like 10 [K04506; EC 2.3.2.27]
  119280568: putative E3 ubiquitin-protein ligase SINA-like 6 [K04506; EC 2.3.2.27]
  119280623: putative E3 ubiquitin-protein ligase SINA-like 6 [K04506; EC 2.3.2.27]
  119280624: E3 ubiquitin-protein ligase SINA-like 11 [K04506; EC 2.3.2.27]
  119280638: E3 ubiquitin-protein ligase SINA-like 7 [K04506; EC 2.3.2.27]
  119280640: putative E3 ubiquitin-protein ligase SINA-like 6 [K04506; EC 2.3.2.27]
  119285796: E3 ubiquitin-protein ligase DIS1 [K04506; EC 2.3.2.27]
  119292154: E3 ubiquitin-protein ligase SINA-like 10 [K04506; EC 2.3.2.27]
  119296075: E3 ubiquitin-protein ligase DIS1-like [K04506; EC 2.3.2.27]
  119301870: E3 ubiquitin-protein ligase SINA-like 2 [K04506; EC 2.3.2.27]
  119303443: E3 ubiquitin-protein ligase SIAH2-like [K04506; EC 2.3.2.27]
  119304245: E3 ubiquitin-protein ligase SINA-like 10 isoform X1 [K04506; EC 2.3.2.27]
  119304328: E3 ubiquitin-protein ligase SINA-like 11 isoform X1 [K04506; EC 2.3.2.27]
  119314886: E3 ubiquitin-protein ligase SINAT2-like [K04506; EC 2.3.2.27]
  119322619: E3 ubiquitin-protein ligase SINAT2-like [K04506; EC 2.3.2.27]
  119324220: putative E3 ubiquitin-protein ligase SINA-like 6 [K04506; EC 2.3.2.27]
  119328248: E3 ubiquitin-protein ligase SINAT5-like [K04506; EC 2.3.2.27]
  119330794: E3 ubiquitin-protein ligase SINA-like 4 [K04506; EC 2.3.2.27]
  119332072: E3 ubiquitin-protein ligase SINA-like 4 [K04506; EC 2.3.2.27]
  119333084: E3 ubiquitin-protein ligase SINA-like 5 [K04506; EC 2.3.2.27]
  119336979: E3 ubiquitin-protein ligase SINAT5-like [K04506; EC 2.3.2.27]
  119338771: putative E3 ubiquitin-protein ligase SINA-like 6 [K04506; EC 2.3.2.27]
  119339991: putative E3 ubiquitin-protein ligase SINA-like 6 [K04506; EC 2.3.2.27]
  119343549: putative E3 ubiquitin-protein ligase SINA-like 6 [K04506; EC 2.3.2.27]
  119343550: putative E3 ubiquitin-protein ligase SINA-like 6 [K04506; EC 2.3.2.27]
  119344162: putative E3 ubiquitin-protein ligase SINA-like 6 [K04506; EC 2.3.2.27]
  119345701: putative E3 ubiquitin-protein ligase SINA-like 6 [K04506; EC 2.3.2.27]
  119353470: E3 ubiquitin-protein ligase DIS1-like [K04506; EC 2.3.2.27]
  119356374: putative E3 ubiquitin-protein ligase SINA-like 6 [K04506; EC 2.3.2.27]
  119357996: putative E3 ubiquitin-protein ligase SINA-like 6 [K04506; EC 2.3.2.27]
  119361133: putative E3 ubiquitin-protein ligase SINA-like 6 [K04506; EC 2.3.2.27]
  119362620: E3 ubiquitin-protein ligase DIS1-like [K04506; EC 2.3.2.27]
  119328559: ubiquitin-conjugating enzyme E2 34-like [K04554; EC 2.3.2.23]
  119335651: ubiquitin-conjugating enzyme E2 34-like [K04554; EC 2.3.2.23]
  119270170: ubiquitin-conjugating enzyme E2 27-like [K04649; EC 2.3.2.23]
  119278233: ubiquitin-conjugating enzyme E2 27-like [K04649; EC 2.3.2.23]
  119267971: ubiquitin-conjugating enzyme E2 20-like [K06688; EC 2.3.2.23]
  119275836: ubiquitin-conjugating enzyme E2 20-like [K06688; EC 2.3.2.23]
  119268542: ubiquitin-conjugating enzyme E2 5A [K06689; EC 2.3.2.23]
  119269405: ubiquitin-conjugating enzyme E2-17 kDa-like isoform X1 [K06689; EC 2.3.2.23]
  119273092: uncharacterized protein LOC119273092 [K06689; EC 2.3.2.23]
  119276439: ubiquitin-conjugating enzyme E2 5A [K06689; EC 2.3.2.23]
  119277402: ubiquitin-conjugating enzyme E2-17 kDa-like isoform X1 [K06689; EC 2.3.2.23]
  119283646: ubiquitin-conjugating enzyme E2 28-like [K06689; EC 2.3.2.23]
  119283649: ubiquitin-conjugating enzyme E2 28-like [K06689; EC 2.3.2.23]
  119283951: ubiquitin-conjugating enzyme E2-17 kDa-like [K06689; EC 2.3.2.23]
  119301227: ubiquitin-conjugating enzyme E2 28-like [K06689; EC 2.3.2.23]
  119308764: ubiquitin-conjugating enzyme E2 28-like [K06689; EC 2.3.2.23]
  119314552: ubiquitin-conjugating enzyme E2 28-like [K06689; EC 2.3.2.23]
  119325717: ubiquitin-conjugating enzyme E2 28-like [K06689; EC 2.3.2.23]
  119330976: ubiquitin-conjugating enzyme E2 28 [K06689; EC 2.3.2.23]
  119337941: ubiquitin-conjugating enzyme E2 28 [K06689; EC 2.3.2.23]
  119348697: ubiquitin-conjugating enzyme E2-17 kDa-like [K06689; EC 2.3.2.23]
  119356985: ubiquitin-conjugating enzyme E2 28-like [K06689; EC 2.3.2.23]
  119366206: ubiquitin-conjugating enzyme E2 28-like [K06689; EC 2.3.2.23]
  119366245: ubiquitin-conjugating enzyme E2 28-like [K06689; EC 2.3.2.23]
  119326537: polyubiquitin 11 [K08770]
  119315700: E3 ubiquitin-protein ligase CHIP-like [K09561; EC 2.3.2.27]
  119331036: E3 ubiquitin-protein ligase CHIP-like [K09561; EC 2.3.2.27]
  119340656: E3 ubiquitin-protein ligase CHIP-like [K09561; EC 2.3.2.27]
  119358152: E3 ubiquitin-protein ligase CHIP-like [K09561; EC 2.3.2.27]
  119266858: DNA damage-binding protein 2 [K10140]
  119274608: DNA damage-binding protein 2 [K10140]
  119318039: E3 ubiquitin-protein ligase COP1-like [K10143; EC 2.3.2.27]
  119319526: WD repeat-containing protein RUP2-like [K10143; EC 2.3.2.27]
  119322881: E3 ubiquitin-protein ligase COP1-like [K10143; EC 2.3.2.27]
  119326513: WD repeat-containing protein RUP2-like [K10143; EC 2.3.2.27]
  119268023: E3 ubiquitin-protein ligase RZFP34-like [K10144; EC 2.3.2.27]
  119268993: probable E3 ubiquitin-protein ligase RZFP34 [K10144; EC 2.3.2.27]
  119276983: probable E3 ubiquitin-protein ligase RZFP34 isoform X1 [K10144; EC 2.3.2.27]
  119276984: probable E3 ubiquitin-protein ligase RZFP34 isoform X1 [K10144; EC 2.3.2.27]
  119286750: E3 ubiquitin-protein ligase SRFP1-like isoform X1 [K10144; EC 2.3.2.27]
  119294989: E3 ubiquitin-protein ligase SRFP1 [K10144; EC 2.3.2.27]
  119300445: E3 ubiquitin-protein ligase MIEL1-like [K10144; EC 2.3.2.27]
  119307884: E3 ubiquitin-protein ligase MIEL1-like [K10144; EC 2.3.2.27]
  119332290: E3 ubiquitin-protein ligase RZFP34-like isoform X1 [K10144; EC 2.3.2.27]
  119269652: DNA excision repair protein ERCC-8 [K10570]
  119277668: DNA excision repair protein ERCC-8 [K10570]
  119267257: ubiquitin-conjugating enzyme E2 2-like [K10573; EC 2.3.2.23]
  119275120: ubiquitin-conjugating enzyme E2 2-like [K10573; EC 2.3.2.23]
  119303480: ubiquitin-conjugating enzyme E2 2 [K10573; EC 2.3.2.23]
  119312135: ubiquitin-conjugating enzyme E2 2 [K10573; EC 2.3.2.23]
  119328846: ubiquitin-conjugating enzyme E2 2 [K10573; EC 2.3.2.23]
  119354559: ubiquitin-conjugating enzyme E2 2 [K10573; EC 2.3.2.23]
  119363743: ubiquitin-conjugating enzyme E2 2 [K10573; EC 2.3.2.23]
  119269529: ubiquitin-conjugating enzyme E2 7 [K10575; EC 2.3.2.23]
  119277544: ubiquitin-conjugating enzyme E2 7 [K10575; EC 2.3.2.23]
  119282468: ubiquitin-conjugating enzyme E2 7-like [K10575; EC 2.3.2.23]
  119347455: ubiquitin-conjugating enzyme E2 7-like [K10575; EC 2.3.2.23]
  119267907: ubiquitin-conjugating enzyme E2 4-like [K10576; EC 2.3.2.23]
  119287232: ubiquitin-conjugating enzyme E2-23 kDa-like [K10576; EC 2.3.2.23]
  119287640: ubiquitin-conjugating enzyme E2 4-like [K10576; EC 2.3.2.23]
  119291782: ubiquitin-conjugating enzyme E2 4-like [K10576; EC 2.3.2.23]
  119313030: ubiquitin-conjugating enzyme E2-23 kDa [K10576; EC 2.3.2.23]
  119332187: ubiquitin-conjugating enzyme E2 4-like [K10576; EC 2.3.2.23]
  119358398: ubiquitin-conjugating enzyme E2 4-like [K10576; EC 2.3.2.23]
  119304134: SUMO-conjugating enzyme SCE1 [K10577]
  119359773: SUMO-conjugating enzyme SCE1-like isoform X1 [K10577]
  119285508: ubiquitin-conjugating enzyme E2 32-like [K10578; EC 2.3.2.23]
  119296295: ubiquitin-conjugating enzyme E2 32-like [K10578; EC 2.3.2.23]
  119301294: NEDD8-conjugating enzyme Ubc12-like [K10579; EC 2.3.2.34]
  119308832: NEDD8-conjugating enzyme Ubc12-like [K10579; EC 2.3.2.34]
  119319262: NEDD8-conjugating enzyme Ubc12-like [K10579; EC 2.3.2.34]
  119322448: NEDD8-conjugating enzyme Ubc12-like [K10579; EC 2.3.2.34]
  119268847: ubiquitin-conjugating enzyme E2 36-like [K10580; EC 2.3.2.23]
  119276800: ubiquitin-conjugating enzyme E2 36 [K10580; EC 2.3.2.23]
  119291643: ubiquitin-conjugating enzyme E2 36-like [K10580; EC 2.3.2.23]
  119301281: ubiquitin-conjugating enzyme E2 36-like [K10580; EC 2.3.2.23]
  119308817: ubiquitin-conjugating enzyme E2 36-like [K10580; EC 2.3.2.23]
  119349510: ubiquitin-conjugating enzyme E2 36-like [K10580; EC 2.3.2.23]
  119266821: probable ubiquitin-conjugating enzyme E2 23 isoform X1 [K10581; EC 2.3.2.24]
  119266991: probable ubiquitin-conjugating enzyme E2 25 isoform X1 [K10581; EC 2.3.2.24]
  119267698: putative ubiquitin-conjugating enzyme E2 38 [K10581; EC 2.3.2.24]
  119267705: putative ubiquitin-conjugating enzyme E2 38 isoform X1 [K10581; EC 2.3.2.24]
  119267706: putative ubiquitin-conjugating enzyme E2 38 isoform X1 [K10581; EC 2.3.2.24]
  119268828: putative ubiquitin-conjugating enzyme E2 38 [K10581; EC 2.3.2.24]
  119274438: probable ubiquitin-conjugating enzyme E2 23 isoform X1 [K10581; EC 2.3.2.24]
  119275567: probable ubiquitin-conjugating enzyme E2 26 [K10581; EC 2.3.2.24]
  119275573: putative ubiquitin-conjugating enzyme E2 38 [K10581; EC 2.3.2.24]
  119276781: putative ubiquitin-conjugating enzyme E2 38 [K10581; EC 2.3.2.24]
  119280531: probable ubiquitin-conjugating enzyme E2 23 [K10581; EC 2.3.2.24]
  119280532: probable ubiquitin-conjugating enzyme E2 23 [K10581; EC 2.3.2.24]
  119280535: probable ubiquitin-conjugating enzyme E2 23 [K10581; EC 2.3.2.24]
  119288715: probable ubiquitin-conjugating enzyme E2 23 [K10581; EC 2.3.2.24]
  119291308: putative ubiquitin-conjugating enzyme E2 38 [K10581; EC 2.3.2.24]
  119291317: probable ubiquitin-conjugating enzyme E2 24 isoform X1 [K10581; EC 2.3.2.24]
  119292847: probable ubiquitin-conjugating enzyme E2 23 [K10581; EC 2.3.2.24]
  119299684: putative ubiquitin-conjugating enzyme E2 38 [K10581; EC 2.3.2.24]
  119309743: putative ubiquitin-conjugating enzyme E2 38 [K10581; EC 2.3.2.24]
  119309744: putative ubiquitin-conjugating enzyme E2 38 [K10581; EC 2.3.2.24]
  119310062: probable ubiquitin-conjugating enzyme E2 23 [K10581; EC 2.3.2.24]
  119329782: probable ubiquitin-conjugating enzyme E2 25 isoform X1 [K10581; EC 2.3.2.24]
  119333353: probable ubiquitin-conjugating enzyme E2 23 [K10581; EC 2.3.2.24]
  119349478: putative ubiquitin-conjugating enzyme E2 38 [K10581; EC 2.3.2.24]
  119349481: probable ubiquitin-conjugating enzyme E2 24 isoform X1 [K10581; EC 2.3.2.24]
  119351932: probable ubiquitin-conjugating enzyme E2 23 [K10581; EC 2.3.2.24]
  119359790: probable ubiquitin-conjugating enzyme E2 23 [K10581; EC 2.3.2.24]
  119360339: probable ubiquitin-conjugating enzyme E2 23 [K10581; EC 2.3.2.24]
  119360340: probable ubiquitin-conjugating enzyme E2 23 [K10581; EC 2.3.2.24]
  119368128: probable ubiquitin-conjugating enzyme E2 23 [K10581; EC 2.3.2.24]
  119368897: probable ubiquitin-conjugating enzyme E2 24 [K10581; EC 2.3.2.24]
  119316325: ubiquitin-conjugating enzyme E2 22-like isoform X1 [K10583; EC 2.3.2.23]
  119322683: ubiquitin-conjugating enzyme E2 22-like isoform X1 [K10583; EC 2.3.2.23]
  119329709: ubiquitin-conjugating enzyme E2 22-like [K10583; EC 2.3.2.23]
  119331350: ubiquitin-conjugating enzyme E2 22-like [K10583; EC 2.3.2.23]
  119336920: ubiquitin-conjugating enzyme E2 22-like [K10583; EC 2.3.2.23]
  119337986: ubiquitin-conjugating enzyme E2 22-like [K10583; EC 2.3.2.23]
  119287048: E3 ubiquitin-protein ligase UPL7-like isoform X1 [K10588; EC 2.3.2.26]
  119294658: E3 ubiquitin-protein ligase UPL7-like isoform X1 [K10588; EC 2.3.2.26]
  119327354: E3 ubiquitin-protein ligase UPL6-like isoform X1 [K10589; EC 2.3.2.26]
  119366590: E3 ubiquitin-protein ligase UPL6-like [K10589; EC 2.3.2.26]
  119282858: E3 ubiquitin-protein ligase UPL4-like [K10590; EC 2.3.2.26]
  119319164: E3 ubiquitin-protein ligase UPL3-like [K10590; EC 2.3.2.26]
  119325312: E3 ubiquitin-protein ligase UPL3-like [K10590; EC 2.3.2.26]
  119347897: E3 ubiquitin-protein ligase UPL4-like [K10590; EC 2.3.2.26]
  119350184: E3 ubiquitin-protein ligase UPL4-like [K10590; EC 2.3.2.26]
  119350992: E3 ubiquitin-protein ligase UPL4-like [K10590; EC 2.3.2.26]
  119352997: E3 ubiquitin-protein ligase UPL3-like [K10590; EC 2.3.2.26]
  119362059: E3 ubiquitin-protein ligase UPL3-like [K10590; EC 2.3.2.26]
  119302330: E3 ubiquitin-protein ligase UPL1-like [K10592; EC 2.3.2.26]
  119308009: E3 ubiquitin-protein ligase UPL2-like [K10592; EC 2.3.2.26]
  119329869: probable ubiquitin conjugation factor E4 [K10597; EC 2.3.2.27]
  119337590: probable ubiquitin conjugation factor E4 [K10597; EC 2.3.2.27]
  119284818: peptidyl-prolyl cis-trans isomerase CYP65-like [K10598; EC 5.2.1.8]
  119291328: peptidyl-prolyl cis-trans isomerase CYP65-like [K10598; EC 5.2.1.8]
  119268388: pre-mRNA-processing factor 19 isoform X1 [K10599; EC 2.3.2.27]
  119291997: pre-mRNA-processing factor 19-like [K10599; EC 2.3.2.27]
  119304091: pre-mRNA-processing factor 19-like isoform X1 [K10599; EC 2.3.2.27]
  119320571: pre-mRNA-processing factor 19 [K10599; EC 2.3.2.27]
  119328600: ERAD-associated E3 ubiquitin-protein ligase HRD1-like [K10601; EC 2.3.2.27]
  119334741: ERAD-associated E3 ubiquitin-protein ligase HRD1-like [K10601; EC 2.3.2.27]
  119335740: ERAD-associated E3 ubiquitin-protein ligase HRD1-like [K10601; EC 2.3.2.27]
  119294909: E3 ubiquitin-protein ligase FANCL-like isoform X1 [K10606; EC 2.3.2.27]
  119312110: cullin-4-like [K10609]
  119268266: DNA damage-binding protein 1 [K10610]
  119294984: DNA damage-binding protein 1 [K10610]
  119349833: DNA damage-binding protein 1 [K10610]
  119329451: SUMO-activating enzyme subunit 1A-like isoform X1 [K10684; EC 6.2.1.45]
  119336755: SUMO-activating enzyme subunit 1A-like [K10684; EC 6.2.1.45]
  119354021: SUMO-activating enzyme subunit 2-like [K10685; EC 6.2.1.45]
  119360802: SUMO-activating enzyme subunit 2-like [K10685; EC 6.2.1.45]
  119267978: NEDD8-activating enzyme E1 catalytic subunit-like [K10686; EC 6.2.1.64]
  119275843: NEDD8-activating enzyme E1 catalytic subunit-like [K10686; EC 6.2.1.64]
  119287069: probable ubiquitin-conjugating enzyme E2 18 [K10688; EC 2.3.2.23, 2.3.2.25]
  119294650: probable ubiquitin-conjugating enzyme E2 18 [K10688; EC 2.3.2.23, 2.3.2.25]
  119294651: probable ubiquitin-conjugating enzyme E2 18 [K10688; EC 2.3.2.23, 2.3.2.25]
  119298748: ubiquitin-conjugating enzyme 15 [K10688; EC 2.3.2.23, 2.3.2.25]
  119306984: ubiquitin-conjugating enzyme 15 [K10688; EC 2.3.2.23, 2.3.2.25]
  119353966: constitutive photomorphogenesis protein 10-like isoform X1 [K20217; EC 2.3.2.23]
